A KEGG organism pathway
Organism: Rossellomorea sedimentorum (Prokaryotes > Bacteria > Bacilli > Rossellomorea)
Genes are placed on KEGG's reference pathway by orthology. The organism may not use every step.
Only part of this genome's gene assignments is listed here.

Reaction sequence 1
(1) Glycine + Lipoylprotein <=> [Protein]-S8-aminomethyldihydrolipoyllysine + CO2 (R03425, EC 1.4.4.2). Catalysed by glycine cleavage system P protein (glycine dehydrogenase) subunit 1: gcvPA (V1502_14415).
(2) [Protein]-S8-aminomethyldihydrolipoyllysine + Tetrahydrofolate <=> Dihydrolipoylprotein + 5,10-Methylenetetrahydrofolate + Ammonia (R04125, EC 2.1.2.10). Catalysed by glycine cleavage system T protein (aminomethyltransferase): gcvT (V1502_14420).
(3) Dihydrolipoylprotein => Lipoylprotein. Dihydrolipoylprotein + NAD+ <=> Lipoylprotein + NADH + H+ (R03815, EC 1.8.1.4). Catalysed by dihydrolipoyl dehydrogenase: V1502_03850.
(4) From the substrate of step 2: Glycine + Tetrahydrofolate => Ammonia + 5,10-Methylenetetrahydrofolate. Glycine + Tetrahydrofolate + NAD+ <=> 5,10-Methylenetetrahydrofolate + Ammonia + CO2 + NADH + H+ (R01221, EC 1.4.1.27). Catalysed by glycine cleavage system P protein (glycine dehydrogenase) subunit 1: gcvPA; dihydrolipoyl dehydrogenase: V1502_03850; glycine cleavage system T protein (aminomethyltransferase): gcvT; glycine cleavage system H protein: gcvH (V1502_17550).

Further reactions
  4-Phospho-L-aspartate => L-Aspartate 4-semialdehyde. L-Aspartate 4-semialdehyde + Orthophosphate + NADP+ <=> 4-Phospho-L-aspartate + NADPH + H+ (R02291, EC 1.2.1.11). Catalysed by aspartate-semialdehyde dehydrogenase: asd (V1502_07560).
  Glycine <=> L-Serine. 5,10-Methylenetetrahydrofolate + Glycine + H2O <=> Tetrahydrofolate + L-Serine (R00945, EC 2.1.2.1). Catalysed by glycine hydroxymethyltransferase: glyA (V1502_19500).
  L-Threonine <=> Glycine. L-Threonine <=> Glycine + Acetaldehyde (R00751, EC 4.1.2.48). Catalysed by threonine aldolase: ltaE (V1502_12105).
  Glycine <=> L-Allothreonine. L-Allothreonine <=> Glycine + Acetaldehyde (R06171, EC 4.1.2.48). Catalysed by threonine aldolase: ltaE.
  L-Serine => L-Tryptophan. L-Serine + Indoleglycerol phosphate <=> L-Tryptophan + D-Glyceraldehyde 3-phosphate + H2O (R02722, EC 4.2.1.20). Catalysed by tryptophan synthase alpha chain: trpA (V1502_12460).
  2-Phospho-D-glycerate <=> 3-Phospho-D-glycerate (R01518, EC 5.4.2.11, 5.4.2.12). Catalysed by 2,3-bisphosphoglycerate-dependent phosphoglycerate mutase: V1502_14080; 2,3-bisphosphoglycerate-independent phosphoglycerate mutase: gpmI (V1502_17830).

Name of this pathway: Glycine, serine and threonine metabolism - Rossellomorea sedimentorum
KEGG pathway rsj00260
Class: Metabolism > Amino acid metabolism
